Glyoxylate cycle in Vibrio navarrensis

Class: Carbohydrate metabolism. Proteins placed by automatic annotation (unreviewed entries).

Sub-pathway: (S)-malate from isocitrate
Step 2 of 2: malate synthase (EC 2.3.3.9). Genes: EA26_03785 (A0A099LSQ3)
  glyoxylate + acetyl-CoA + H2O = (S)-malate + CoA + H(+) [RHEA:18181]
